A KEGG organism pathway
Organism: Allomicrovenator marinus (Prokaryotes > Bacteria > Deltaproteobacteria > Allomicrovenator)
The steps and any description are KEGG's general ones. This genome's genes are matched to them by orthology.

Interactions and regulation (reference wiring, genes placed by orthology)
* Key: -> activation, -| inhibition, => induced expression, =| repressed expression, --- binding, -+- dissociation, ..> indirect effect, -/- lost interaction, ... state change.
* Orthophosphate is linked to FRD01_04410 [phoR]/FRD01_22285 [phoR] (relation type not given)
* FRD01_04410 [phoR]/FRD01_22285 [phoR] -> FRD01_04415 [phoB] (phosphorylation)
* FRD01_04415 [phoB] => FRD01_18420 [ALP]
* FRD01_14875 [cusR]/FRD01_18325 [cusR] => FRD01_11450 [cusB]; FRD01_11445 [cusA]
* FRD01_23600 [glnD] -> FRD01_00905 [glnB]
* FRD01_05240 [atoC]/FRD01_08190 [atoC] => FRD01_04695 [atoE]; FRD01_07825 [ACAT]
* FRD01_21325 [pilS] -> the complex of FRD01_21330 [pilR] + rpoN (phosphorylation)
* the complex of FRD01_21330 [pilR] + rpoN => FRD01_21340 [pilA]
* FRD01_23025 [regB] -> FRD01_23030 [regA] (phosphorylation)
* FRD01_23030 [regA] => ccoN; FRD01_11125 [ccoP]
* FRD01_15470 [flgM] -| FRD01_13505 [fliA]/FRD01_15505 [fliA]

Genes
* FRD01_04410: hypothetical protein [K07636; EC 2.7.13.3]
* FRD01_22285: HAMP domain-containing protein [K07636; EC 2.7.13.3]
* FRD01_04415: response regulator [K07657]
* FRD01_18420: alkaline phosphatase [K01077; EC 3.1.3.1]
* FRD01_23505: hypothetical protein [K01113; EC 3.1.3.1]
* FRD01_20125: Do family serine endopeptidase [K04771; EC 3.4.21.107]
* FRD01_23690: PDZ domain-containing protein [K04771; EC 3.4.21.107]
* FRD01_14875: response regulator transcription factor [K07665]
* FRD01_18325: response regulator [K07665]
* FRD01_11450: efflux RND transporter periplasmic adaptor subunit [K07798]
* FRD01_11445: efflux RND transporter permease subunit [K07787]
* FRD01_15595: flagellin FliC [K02406]
* FRD01_15620: flagellin FliC [K02406]
* FRD01_13505: sigma-70 family RNA polymerase sigma factor [K02405]
* FRD01_15505: FliA/WhiG family RNA polymerase sigma factor [K02405]
* FRD01_15555: motility protein A [K02556]
* FRD01_20675: hypothetical protein [K02556]
* FRD01_00165: heme A synthase [K02259; EC 1.17.99.9]
* FRD01_20395: response regulator [K07668]
* dnaA (FRD01_13790): chromosomal replication initiator protein DnaA [K02313]
* FRD01_12735: response regulator transcription factor [K14981]
* FRD01_10900: GHKL domain-containing protein [K13532; EC 2.7.13.3]
* csrA (FRD01_13400): carbon storage regulator CsrA [K03563]
* FRD01_23195: fatty acid desaturase [K10255; EC 1.14.19.23, 1.14.19.45]
* FRD01_09700: Flp family type IVb pilin [K02651]
* FRD01_11625: Flp family type IVb pilin [K02651]
* FRD01_21130: Flp family type IVb pilin [K02651]
* cpaB (FRD01_20245): Flp pilus assembly protein CpaB [K02279]
* FRD01_20250: BON domain-containing protein [K02280]
* FRD01_01560: FHA domain-containing protein [K02283; EC 7.4.2.8]
* FRD01_20255: FHA domain-containing protein [K02283; EC 7.4.2.8]
* FRD01_20330: CpaF family protein [K02283; EC 7.4.2.8]
* FRD01_20260: hypothetical protein [K12510]
* FRD01_20265: type II secretion system F family protein [K12511]
* FRD01_23600: HD domain-containing protein [K00990; EC 2.7.7.59]
* FRD01_00905: P-II family nitrogen regulator [K04751]
* glnA (FRD01_00900): type I glutamate--ammonia ligase [K01915; EC 6.3.1.2]
* FRD01_10905: sigma-54-dependent Fis family transcriptional regulator [K07713]
* FRD01_05240: sigma-54-dependent Fis family transcriptional regulator [K07714]
* FRD01_08190: sigma-54-dependent Fis family transcriptional regulator [K07714]
* FRD01_04695: short-chain fatty acid transporter [K02106]
* FRD01_07825: hypothetical protein [K00626; EC 2.3.1.9]
* FRD01_21325: PAS domain-containing protein [K02668; EC 2.7.13.3]
* FRD01_21330: sigma-54-dependent Fis family transcriptional regulator [K02667]
* rpoN (FRD01_17955): RNA polymerase factor sigma-54 [K03092]
* FRD01_21340: prepilin-type N-terminal cleavage/methylation domain-containing protein [K02650]
* FRD01_15345: chemotaxis protein CheW [K03408]
* FRD01_15335: response regulator [K03407; EC 2.7.13.3]
* FRD01_03900: TRAP transporter substrate-binding protein [K11688]
* FRD01_20970: hypothetical protein [K11688]
* FRD01_20975: TRAP transporter small permease [K11689]
* FRD01_03910: TRAP transporter large permease [K11690]
* FRD01_20980: TRAP transporter large permease subunit [K11690]
* FRD01_07505: Crp/Fnr family transcriptional regulator [K10914]
* FRD01_23025: HAMP domain-containing histidine kinase [K15011; EC 2.7.13.3]
* FRD01_23030: response regulator [K15012]
* ccoN (FRD01_11130): cytochrome-c oxidase, cbb3-type subunit I [K15862; EC 7.1.1.9]
* FRD01_11125: c-type cytochrome [K00406]
* FRD01_01545: TolC family protein [K12340]
* FRD01_05940: TolC family protein [K12340]
* FRD01_06200: TolC family protein [K12340]
* FRD01_14085: TolC family protein [K12340]
* FRD01_01010: low molecular weight phosphotyrosine protein phosphatase [K25307; EC 3.1.3.48]
* FRD01_02430: low molecular weight phosphotyrosine protein phosphatase [K25307; EC 3.1.3.48]
* FRD01_15470: flagellar biosynthesis anti-sigma factor FlgM [K02398]

This pathway is Two-component system - Allomicrovenator marinus.
KEGG pathway bbae02020
Class: Environmental Information Processing > Signal transduction
